Tetrahydrofolate biosynthesis in Hydatigera taeniaeformis

Class: Cofactor biosynthesis. Proteins placed by automatic annotation (unreviewed entries).

Sub-pathway: 5,6,7,8-tetrahydrofolate from 7,8-dihydrofolate
Step 1 of 1: dihydrofolate reductase (EC 1.5.1.3). Genes: TTAC_LOCUS7413 (A0A0R3X2B9)
  (6S)-5,6,7,8-tetrahydrofolate + NADP(+) = 7,8-dihydrofolate + NADPH + H(+) [RHEA:15009]
